ECTODERMAL DYSPLASIA WITH FACIAL DYSMORPHISM AND ACRAL, OCULAR, AND BRAIN ANOMALIES
Mus musculus, Rat Genome Database disease ontology annotations

This disease is characterized by linear hypopigmentation and craniofacial asymmetry in association with ocular, dental, and acral anomalies.

Identifier: DOID:9003047
Synonyms: Ectodermal dysplasia with facial dysmorphism and acral, ocular, and brain anomalies, somatic mosaic; EDFAOB; RHOA-RELATED DISORDER
Parent terms: is a ectodermal dysplasia; is a congenital nervous system abnormality; is a Hypopigmentation; is a Craniofacial Abnormalities
Evidence codes: ISO sequence orthology

Genes annotated directly (1):
- Rhoa (ras homolog family member A): ISO from OMIM; ISO from ClinVar PMID:20709748
